Sphingolipid metabolism in Galerina marginata CBS 339.88

Class: Lipid metabolism. Proteins placed by automatic annotation (unreviewed entries).

Other members. Genes: GALMADRAFT_233386 (A0A067TRI5), GALMADRAFT_52973 (A0A067TZA9)
